Organism: Oropetium thomaeum
Source: MapMan bin assignment (PLAZA 5.0)

Genes assigned to this bin (4):
Ot_Chr1_g21236, Ot_Chr4_g08010, Ot_Chr4_g08042, Ot_Chr3_g18669

MapMan bin: RNA processing > organelle machinery > RNA modification > C-to-U RNA editing > RNA editing factor (OZ)
Identifier: 16.11.3.3.3
Parent bin: RNA processing > organelle machinery > RNA modification > C-to-U RNA editing
